Carubv10001372m.g targets
Capsella rubella, PlantRegMap

Method: promoter motif matches that lie in conserved elements or pass the FunTFBS conservation filter

Targets with a functional binding site (FunTFBS) (51):
Carubv10000434m.g Carubv10000556m.g Carubv10001249m.g Carubv10002498m.g Carubv10003294m.g Carubv10003514m.g Carubv10003656m.g Carubv10003659m.g Carubv10003887m.g Carubv10005044m.g Carubv10005096m.g Carubv10005477m.g Carubv10005547m.g Carubv10006847m.g Carubv10007275m.g Carubv10007314m.g Carubv10007678m.g Carubv10008078m.g Carubv10008520m.g Carubv10010464m.g Carubv10011033m.g Carubv10011830m.g Carubv10012832m.g Carubv10013409m.g Carubv10013830m.g
Carubv10014254m.g Carubv10014462m.g Carubv10014688m.g Carubv10015190m.g Carubv10015626m.g Carubv10015789m.g Carubv10015940m.g Carubv10016786m.g Carubv10018640m.g Carubv10018964m.g Carubv10019105m.g Carubv10019500m.g Carubv10021554m.g Carubv10021921m.g Carubv10023410m.g Carubv10023769m.g Carubv10024446m.g Carubv10024477m.g Carubv10024975m.g Carubv10025159m.g Carubv10025194m.g Carubv10025299m.g Carubv10026355m.g Carubv10026964m.g Carubv10028522m.g
Carubv10028650m.g

Targets with a motif in a conserved element (165):
Carubv10015955m.g, Carubv10005807m.g, Carubv10011507m.g, Carubv10028022m.g, Carubv10008817m.g, Carubv10009849m.g, Carubv10014276m.g, Carubv10007207m.g, Carubv10015794m.g, Carubv10022703m.g, Carubv10016625m.g, Carubv10004366m.g, Carubv10021350m.g, Carubv10024591m.g, Carubv10006457m.g, Carubv10013196m.g, Carubv10001815m.g, Carubv10027509m.g, Carubv10011484m.g, Carubv10019473m.g, Carubv10003494m.g, Carubv10015679m.g, Carubv10012671m.g, Carubv10003898m.g, Carubv10006447m.g,
Carubv10018501m.g, Carubv10024339m.g, Carubv10023708m.g, Carubv10015441m.g, Carubv10024631m.g, Carubv10026643m.g, Carubv10024275m.g, Carubv10024380m.g, Carubv10012828m.g, Carubv10007380m.g, Carubv10026454m.g, Carubv10000319m.g, Carubv10027623m.g, Carubv10017427m.g, Carubv10015607m.g, Carubv10009392m.g, Carubv10019792m.g, Carubv10017168m.g, Carubv10010705m.g, Carubv10017882m.g, Carubv10015013m.g, Carubv10003211m.g, Carubv10003388m.g, Carubv10018592m.g, Carubv10024140m.g,
Carubv10000563m.g, Carubv10012877m.g, Carubv10002384m.g, Carubv10006254m.g, Carubv10007756m.g, Carubv10008911m.g, Carubv10004955m.g, Carubv10013439m.g, Carubv10012893m.g, Carubv10013010m.g, Carubv10014065m.g, Carubv10020091m.g, Carubv10014639m.g, Carubv10017729m.g, Carubv10025285m.g, Carubv10021366m.g, Carubv10011515m.g, Carubv10009943m.g, Carubv10002989m.g, Carubv10003001m.g, Carubv10006394m.g, Carubv10004607m.g, Carubv10005373m.g, Carubv10007129m.g, Carubv10017705m.g,
Carubv10006808m.g, Carubv10025821m.g, Carubv10003175m.g, Carubv10024939m.g, Carubv10021719m.g, Carubv10003314m.g, Carubv10015240m.g, Carubv10017297m.g, Carubv10011627m.g, Carubv10028595m.g, Carubv10004220m.g, Carubv10016143m.g, Carubv10018595m.g, Carubv10002528m.g, Carubv10018616m.g, Carubv10001538m.g, Carubv10010130m.g, Carubv10015587m.g, Carubv10021973m.g, Carubv10013257m.g, Carubv10019533m.g, Carubv10010864m.g, Carubv10007815m.g, Carubv10002334m.g, Carubv10018192m.g,
Carubv10015937m.g, Carubv10007391m.g, Carubv10006857m.g, Carubv10007359m.g, Carubv10002187m.g, Carubv10012069m.g, Carubv10009215m.g, Carubv10026882m.g, Carubv10018384m.g, Carubv10027160m.g, Carubv10021767m.g, Carubv10024533m.g, Carubv10022337m.g, Carubv10006425m.g, Carubv10011347m.g, Carubv10002806m.g, Carubv10003645m.g, Carubv10012174m.g, Carubv10017002m.g, Carubv10018764m.g, Carubv10022424m.g, Carubv10018510m.g, Carubv10011173m.g, Carubv10023678m.g, Carubv10002742m.g,
Carubv10020122m.g, Carubv10001192m.g, Carubv10011730m.g, Carubv10018855m.g, Carubv10000813m.g, Carubv10012727m.g, Carubv10014004m.g, Carubv10002417m.g, Carubv10023777m.g, Carubv10022312m.g, Carubv10011509m.g, Carubv10006728m.g, Carubv10005361m.g, Carubv10014228m.g, Carubv10016234m.g, Carubv10012867m.g, Carubv10027846m.g, Carubv10025358m.g, Carubv10020432m.g, Carubv10016670m.g, Carubv10015513m.g, Carubv10026121m.g, Carubv10015582m.g, Carubv10028461m.g, Carubv10022548m.g,
Carubv10006680m.g, Carubv10005417m.g, Carubv10015465m.g, Carubv10023563m.g, Carubv10021397m.g, Carubv10001139m.g, Carubv10018034m.g, Carubv10011673m.g, Carubv10021347m.g, Carubv10003003m.g, Carubv10027812m.g, Carubv10027532m.g, Carubv10002857m.g, Carubv10011926m.g, Carubv10012071m.g
